TRNA-queuosine biosynthesis in Alteromonas portus

Class: tRNA modification. Proteins placed by automatic annotation (unreviewed entries).

Member: preQ1 synthase (EC 1.7.1.13). Genes: queF (E5672_01825, A0A4V5NP04)
  7-aminomethyl-7-carbaguanine + 2 NADP(+) = 7-cyano-7-carbaguanine + 2 NADPH + 3 H(+) [RHEA:13409]
Member: tRNA-guanosine(34) preQ1 transglycosylase (EC 2.4.2.29). Genes: tgt (E5672_10970, A0A4U0ZGF4)
  7-aminomethyl-7-carbaguanine + guanosine(34) in tRNA = 7-aminomethyl-7-carbaguanosine(34) in tRNA + guanine [RHEA:24104]
Member: S-adenosylmethionine:tRNA ribosyltransferase-isomerase (EC 2.4.99.17). Genes: queA (E5672_10965, A0A4U0ZFX0)
  7-aminomethyl-7-carbaguanosine(34) in tRNA + S-adenosyl-L-methionine = epoxyqueuosine(34) in tRNA + adenine + L-methionine + 2 H(+) [RHEA:32155]
Member: epoxyqueuosine reductase (EC 1.17.99.6). Genes: queG (E5672_13350, A0A4U0ZL27)
  epoxyqueuosine(34) in tRNA + AH2 = queuosine(34) in tRNA + A + H2O [RHEA:32159]
